Pyrimidine biosynthesis in Mariprofundus aestuarium CP-5

Genome GCF_002795805.1 (Other_Proteobacteria); 9 of 10 orthologous groups present.

- PyrB, Asparta (COG0540; Hte carbamoyltransferase, catalytic subunit): Ga0123461_RS01510 (WP_232710277.1, 332 aa)
- AllB, Dihydroorotase (COG0044; EC 3.5.2.3): Ga0123461_RS01515 (WP_100276732.1, 429 aa)
  (S)-dihydroorotate + H2O = N-carbamoyl-L-aspartate + H(+)
- PyrD, Dihydroorotate dehydrogenase (COG0167; EC 1.3.5.2): Ga0123461_RS03965 (WP_100277137.1, 313 aa), Ga0123461_RS07725 (WP_100277802.1, 337 aa)
  (S)-dihydroorotate + a quinone = orotate + a quinol
- PyrE, Orotate phosphoribosyltransferase (COG0461; EC 2.4.2.10): Ga0123461_RS05085 (WP_100277338.1, 193 aa)
  orotidine 5'-phosphate + diphosphate = orotate + 5-phospho-alpha-D-ribose 1-diphosphate
- PyrF, Orotidine-5'-phosphate decarboxylase (COG0284; EC 4.1.1.23): Ga0123461_RS09080 (WP_232710112.1, 223 aa)
  orotidine 5'-phosphate + H(+) = UMP + CO2
- Adk, Adenylate kinase (COG0563; EC 2.7.4.3): Ga0123461_RS01745 (WP_100276772.1, 213 aa)
  AMP + ATP = 2 ADP
- PyrH, Uridylate kinase (COG0528; EC 2.7.4.22): Ga0123461_RS04180 (WP_100277176.1, 247 aa)
  UMP + ATP = UDP + ADP
- Ndk, Nucleoside diphosphate kinase (COG0105; EC 2.7.4.6): Ga0123461_RS06855 (WP_100277651.1, 142 aa)
  (1) a ribonucleoside 5'-diphosphate + ATP = a ribonucleoside 5'-triphosphate + ADP. (2) a 2'-deoxyribonucleoside 5'-diphosphate + ATP = a 2'-deoxyribonucleoside 5'-triphosphate + ADP
- PyrG, CTP synthase (UTP-ammonia lyase) (COG0504; EC 6.3.4.2): Ga0123461_RS09760 (WP_100278159.1, 544 aa)
  UTP + L-glutamine + ATP + H2O = CTP + L-glutamate + ADP + phosphate + 2 H(+)
Not found in this genome: PyrC (COG0418)
